Organism: Homo sapiens

Components:
RAD51B (DNA repair protein RAD51 homolog 2, UniProt O15315)
SH3BP5 (SH3 domain-binding protein 5, UniProt O60239)
SBF1 (Myotubularin-related protein 5, UniProt O95248)
NFATC1 (Nuclear factor of activated T-cells, cytoplasmic 1, UniProt O95644)
PML (Protein PML, UniProt P29590)
GTF2B (Transcription initiation factor IIB, UniProt Q00403)
NHLH2 (Helix-loop-helix protein 2, UniProt Q02577)
LRRC41 (Leucine-rich repeat-containing protein 41, UniProt Q15345)
TERF2 (Telomeric repeat-binding factor 2, UniProt Q15554)
NCOA2 (Nuclear receptor coactivator 2, UniProt Q15596)
TSC22D1 (TSC22 domain family protein 1, UniProt Q15714)
NUFIP2 (FMR1-interacting protein NUFIP2, UniProt Q7Z417)
RAD50 (DNA repair protein RAD50, UniProt Q92878)
NEUROG1 (Neurogenin-1, UniProt Q92886)
ERCC4 (DNA repair endonuclease XPF, UniProt Q92889)
ACD (Adrenocortical dysplasia protein homolog, UniProt Q96AP0)
PPWD1 (Peptidylprolyl isomerase domain and WD repeat-containing protein 1, UniProt Q96BP3)
HES6 (Transcription cofactor HES-6, UniProt Q96HZ4)
RNF2 (E3 ubiquitin-protein ligase RING2, UniProt Q99496)
DPYSL5 (Dihydropyrimidinase-related protein 5, UniProt Q9BPU6)
TINF2 (TERF1-interacting nuclear factor 2, UniProt Q9BSI4)
SH3BGRL3 (SH3 domain-binding glutamic acid-rich-like protein 3, UniProt Q9H299)
DHX35 (Probable ATP-dependent RNA helicase DHX35, UniProt Q9H5Z1)
DCLRE1B (5' exonuclease Apollo, UniProt Q9H816)
TERF2IP (Telomeric repeat-binding factor 2-interacting protein 1, UniProt Q9NYB0)
CNOT7 (CCR4-NOT transcription complex subunit 7, UniProt Q9UIV1)

Evidence: machine learning method evidence used in automatic assertion (ECO:0008004)

Complex: Predicted complex ACD-CNOT7-DCLRE1B-DHX35 and others
Complex Portal accession: CPX-26095